One subsystem of Gut microbiome atlas model msp_0281, a genome-scale metabolic model of Catenibacterium sp. CAG:290 (metagenomic species pangenome msp_0281): 7 reactions.
The model file names no subsystems; reactions are grouped by the subsystem or pathway that their identifiers have in BiGG, VMH, KEGG or MetaCyc, so a group may be only a fragment of its pathway.

- 4-Carboxy-4-hydroxy-2-oxoadipate => Pyruvate + Oxaloacetate in the cytosol. 4-Hydroxy-4-carboxymethyl-2-oxoglutarate pyruvate-lyase (EC 4.1.3.17), no gene assigned.
- 2 Pyruvate => Parapyruvate in the cytosol. 4-Hydroxy-4-methyl-2-oxoglutarate pyruvate-lyase (EC 4.1.3.17), no gene assigned.
- NADPH + O2 + 2 H+ + 4-Hydroxybenzoate => H2O + NADP + CO2 + Quinol in the cytosol. 4-hydroxybenzoate,NADPH:oxygen oxidoreductase (1-hydroxylating, (EC 1.14.13.64), no gene assigned.
- NADPH + H+ + Acetoacetyl-CoA => NADP + (S)-3-Hydroxybutyryl-CoA in the cytosol. (S)-3-Hydroxybutanoyl-CoA:NADP+ oxidoreductase (EC 1.1.1.157), no gene assigned.
- H+ + Glutaconyl-1-CoA => CO2 + Crotonyl-CoA in the cytosol. Glutaconyl-1-CoA carboxy-lyase (EC 4.1.1.70), no gene assigned.
- H+ + 4-Carboxymuconolactone <=> CO2 + 3-oxoadipate-enol-lactone in the cytosol. 4-Carboxymuconolactone carboxy-lyase (EC 4.1.1.44), no gene assigned.
- H+ + 4-Carboxy-2-hydroxyhexa-2,4-dienedioate => H2O + 2-Pyrone-4,6-dicarboxylate in the cytosol. 2-Pyrone-4,6-dicarboxylate lactonohydrolase (EC 3.1.1.57), no gene assigned.

Subsystem: Benzoate degradation